Organism: Flavobacterium chilense. Proteins placed by automatic annotation (unreviewed entries).

Other members. Genes: SAMN05444484_102259 (A0A1M7CQS1)

Pathway: UDP-alpha-D-xylose biosynthesis (nucleotide-sugar biosynthesis) in Flavobacterium chilense.
